# Protein translocation > mitochondrion > inner mitochondrion membrane presequence-dependent insertion system > membrane insertase (Oxa1)

Organism: Cucumis sativus L.
Source: MapMan bin assignment (PLAZA 5.0)

Genes assigned to this bin (1):
- CsaV3_4G006570

Identifier: 23.2.5.1
Parent bin: Protein translocation > mitochondrion > inner mitochondrion membrane presequence-dependent insertion system
